A KEGG organism pathway
Organism: Vibrio navarrensis (Prokaryotes > Bacteria > other Gammaproteobacteria > Vibrio)
Genes are placed on KEGG's reference pathway by orthology. The organism may not use every step.
Only part of this genome's gene assignments is listed here.

Reaction sequence 1 (genes listed for only part of it)
1) Pyruvate => (R)-2-Methylmalate. Reaction R07399.
2) (R)-2-Methylmalate <=> 2-Methylmaleate. (R)-2-Methylmalate <=> 2-Methylmaleate + H2O (R03896, EC 4.2.1.35). Catalysed by 3-isopropylmalate/(R)-2-methylmalate dehydratase large subunit: leuC (IF132_13435); 3-isopropylmalate/(R)-2-methylmalate dehydratase small subunit: leuD (IF132_13440).
3) 2-Methylmaleate <=> D-erythro-3-Methylmalate. 2-Methylmaleate + H2O <=> D-erythro-3-Methylmalate (R03898, EC 4.2.1.35). Catalysed by 3-isopropylmalate/(R)-2-methylmalate dehydratase large subunit: leuC; 3-isopropylmalate/(R)-2-methylmalate dehydratase small subunit: leuD.
4) D-erythro-3-Methylmalate <=> 2-Oxobutanoate. 2-Oxobutanoate + CO2 + NADH + H+ <=> D-erythro-3-Methylmalate + NAD+ (R00994, EC 1.1.1.85). Catalysed by 3-isopropylmalate dehydrogenase: leuB (IF132_13430).

Further reactions
Pyruvate => (S)-2-Acetolactate. (S)-2-Acetolactate + CO2 <=> 2 Pyruvate (R00226, EC 2.2.1.6). Catalysed by acetolactate synthase I/III small subunit: ilvN (IF132_13390); acetolactate synthase II small subunit: ilvM (IF132_15210).
Itaconate <=> Itaconyl-CoA. ATP + Itaconate + CoA <=> ADP + Orthophosphate + Itaconyl-CoA (R02404, EC 6.2.1.5). Catalysed by succinyl-CoA synthetase alpha subunit: sucD (IF132_11045); succinyl-CoA synthetase beta subunit: sucC (IF132_11050).

Name of this pathway: C5-Branched dibasic acid metabolism - Vibrio navarrensis
KEGG pathway vnv00660
Class: Metabolism > Carbohydrate metabolism
